Protein biosynthesis > aminoacyl-tRNA synthetase activities > phenylalanine-tRNA ligase
Beta vulgaris, MapMan bin assignment (PLAZA 5.0)

Identifier: 17.2.15
Parent bin: Protein biosynthesis > aminoacyl-tRNA synthetase activities

Genes assigned to this bin (1):
- EL10Ac9g22320
